MapMan bin: Protein biosynthesis > translation initiation > Pre-Initiation Complex (PIC) module > eIF3 mRNA-to-PIC binding complex > component eIF3d
Species: Brassica rapa
Database: MapMan bin assignment (PLAZA 5.0)
Identifier: 17.4.1.3.4
Parent bin: Protein biosynthesis > translation initiation > Pre-Initiation Complex (PIC) module > eIF3 mRNA-to-PIC binding complex

Genes assigned to this bin (2):
- BraA09t37704Z
- BraA06t27601Z
